MapMan bin: Solute transport > primary active transport > P-type ATPase superfamily > P1 family > P1B-type heavy metal cation-transporting ATPase (HMA)
Species: Oryza sativa ssp. japonica
Database: MapMan bin assignment (PLAZA 5.0)
Identifier: 24.1.2.1.1
Parent bin: Solute transport > primary active transport > P-type ATPase superfamily > P1 family

Genes assigned to this bin (9):
LOC4341965 LOC4336625 LOC4328448 LOC4345883 LOC4341778 LOC4331814 LOC4328616 LOC4342783 LOC4341902
